PHAs Metabolism in Chryseobacterium daeguense DSM 19388
Subsystem of EMBL GEMs Chryseobacterium daeguense DSM 19388, a genome-scale metabolic model of Chryseobacterium daeguense DSM 19388. It holds 4 reactions and 1 gene.
The model file names no subsystems; reactions are grouped by the subsystem or pathway that their identifiers have in BiGG, VMH, KEGG or MetaCyc, so a group may be only a fragment of its pathway.

- (R)-3-Hydroxydodecanoyl-[acyl-carrier protein] + Coenzyme A <=> Acyl carrier protein + (R)-3-Hydroxydodecanoyl-CoA in the cytosol. 3 Hydroxyacyl ACPCoA Transacylase, no gene assigned.
- (R)-3-Hydroxyhexanoyl-[acyl-carrier protein] + Coenzyme A <=> Acyl carrier protein + (R)-Hydroxyhexanoyl-CoA in the cytosol. 3 Hydroxyacyl ACPCoA Transacylase, no gene assigned.
- 3-Oxohexanoyl-CoA + H+ + Nicotinamide adenine dinucleotide phosphate - reduced <=> Nicotinamide adenine dinucleotide phosphate + (R)-Hydroxyhexanoyl-CoA in the cytosol. 3R  3 Hydroxyacyl CoANADP oxidoreductase (EC 1.1.1.36), encoded by WP_027381719.1.
- 3-Oxododecanoyl-CoA + H+ + Nicotinamide adenine dinucleotide phosphate - reduced <=> Nicotinamide adenine dinucleotide phosphate + (R)-3-Hydroxydodecanoyl-CoA in the cytosol. R  Hydroxyacyl CoANADP oxidoreductase, encoded by WP_027381719.1.